A KEGG organism pathway
Organism: Mesorhizobium ciceri biovar biserrulae (Prokaryotes > Bacteria > Alphaproteobacteria > Mesorhizobium)
Genes are placed on KEGG's reference pathway by orthology. The organism may not use every step.

Reaction sequence 1:
Step 1: beta-D-Glucose 6-phosphate => D-Glucono-1,5-lactone 6-phosphate. beta-D-Glucose 6-phosphate + NADP+ <=> D-Glucono-1,5-lactone 6-phosphate + NADPH + H+ (R02736, EC 1.1.1.363, 1.1.1.49). Catalysed by glucose-6-phosphate 1-dehydrogenase: Mesci_1060, Mesci_2405. Alternatively: beta-D-Glucose 6-phosphate + NAD+ <=> D-Glucono-1,5-lactone 6-phosphate + NADH + H+ (R10907, EC 1.1.1.363). Catalysed by glucose-6-phosphate 1-dehydrogenase: Mesci_1060, Mesci_2405.
Step 2: D-Glucono-1,5-lactone 6-phosphate => 6-Phospho-D-gluconate. D-Glucono-1,5-lactone 6-phosphate + H2O <=> 6-Phospho-D-gluconate (R02035, EC 3.1.1.31). Catalysed by 6-phosphogluconolactonase: Mesci_2404; 6-phosphogluconolactonase: Mesci_5264.
Step 3: 6-Phospho-D-gluconate => D-Ribulose 5-phosphate. 6-Phospho-D-gluconate + NADP+ <=> D-Ribulose 5-phosphate + CO2 + NADPH + H+ (R01528, EC 1.1.1.44). Catalysed by 6-phosphogluconate dehydrogenase: Mesci_1061, Mesci_1692. Alternatively: 6-Phospho-D-gluconate + NAD+ <=> D-Ribulose 5-phosphate + CO2 + NADH + H+ (R10221, EC 1.1.1.343). Catalysed by 6-phosphogluconate dehydrogenase: Mesci_1061, Mesci_1692.
Step 4: D-Ribulose 5-phosphate <=> D-Xylulose 5-phosphate (R01529, EC 5.1.3.1). Catalysed by ribulose-phosphate 3-epimerase: Mesci_0718, Mesci_4286, Mesci_5192.
Step 5: From the product of step 3: D-Ribulose 5-phosphate <=> D-Ribose 5-phosphate. D-Ribose 5-phosphate <=> D-Ribulose 5-phosphate (R01056, EC 5.3.1.6). Catalysed by ribose 5-phosphate isomerase A: Mesci_3884.
Step 6: D-Ribose 5-phosphate + D-Xylulose 5-phosphate <=> Sedoheptulose 7-phosphate + D-Glyceraldehyde 3-phosphate. Sedoheptulose 7-phosphate + D-Glyceraldehyde 3-phosphate <=> D-Ribose 5-phosphate + D-Xylulose 5-phosphate (R01641, EC 2.2.1.1). Catalysed by transketolase: Mesci_1397, Mesci_4281.
Step 7: Sedoheptulose 7-phosphate + D-Glyceraldehyde 3-phosphate <=> D-Erythrose 4-phosphate + D-Fructose 6-phosphate (R08575, EC 2.2.1.2). Catalysed by transaldolase: Mesci_1172.
Step 8: D-Erythrose 4-phosphate + D-Xylulose 5-phosphate <=> D-Fructose 6-phosphate + D-Glyceraldehyde 3-phosphate. D-Fructose 6-phosphate + D-Glyceraldehyde 3-phosphate <=> D-Erythrose 4-phosphate + D-Xylulose 5-phosphate (R01067, EC 2.2.1.1). Catalysed by transketolase: Mesci_1397, Mesci_4281.
Step 9: D-Fructose 6-phosphate <=> alpha-D-Glucose 6-phosphate. alpha-D-Glucose 6-phosphate <=> D-Fructose 6-phosphate (R13199, EC 5.3.1.9). Catalysed by glucose-6-phosphate isomerase: Mesci_0125.
Step 10: alpha-D-Glucose 6-phosphate <=> beta-D-Glucose 6-phosphate (R02739, EC 5.3.1.9). Catalysed by glucose-6-phosphate isomerase: Mesci_0125.

Reaction sequence 2:
Step 1: beta-D-Glucose 6-phosphate => D-Glucono-1,5-lactone 6-phosphate. Reaction R02736 (Mesci_1060, Mesci_2405), as in step 1 of reaction sequence 1.
Step 2: D-Glucono-1,5-lactone 6-phosphate => 6-Phospho-D-gluconate. Reaction R02035 (Mesci_2404, Mesci_5264), as in step 2 of reaction sequence 1.
Step 3: 6-Phospho-D-gluconate => 2-Dehydro-3-deoxy-6-phospho-D-gluconate. 6-Phospho-D-gluconate <=> 2-Dehydro-3-deoxy-6-phospho-D-gluconate + H2O (R02036, EC 4.2.1.12). Catalysed by phosphogluconate dehydratase: Mesci_2403.
Step 4: 2-Dehydro-3-deoxy-6-phospho-D-gluconate <=> D-Glyceraldehyde 3-phosphate + Pyruvate (R05605, EC 4.1.2.14). Catalysed by 2-dehydro-3-deoxyphosphogluconate aldolase / (4S)-4-hydroxy-2-oxoglutarate aldolase: Mesci_1899.

Reaction sequence 3 (genes listed for only part of it):
Step 1: D-Ribulose 5-phosphate + Formaldehyde <=> D-arabino-Hex-3-ulose 6-phosphate. Reaction R05338. No gene is listed for this step.
Step 2: D-arabino-Hex-3-ulose 6-phosphate <=> D-Fructose 6-phosphate (R05339, EC 5.3.1.27). Catalysed by 6-phospho-3-hexuloisomerase: Mesci_4415.
Step 3: D-Fructose 6-phosphate => D-Fructose 1,6-bisphosphate. ATP + D-Fructose 6-phosphate <=> ADP + D-Fructose 1,6-bisphosphate (R00756, EC 2.7.1.11). Catalysed by ATP-dependent phosphofructokinase / diphosphate-dependent phosphofructokinase: Mesci_0410.
Step 4: D-Fructose 1,6-bisphosphate <=> D-Glyceraldehyde 3-phosphate. D-Fructose 1,6-bisphosphate <=> Glycerone phosphate + D-Glyceraldehyde 3-phosphate (R01068, EC 4.1.2.13). Catalysed by fructose-bisphosphate aldolase, class I: Mesci_1393; fructose-bisphosphate aldolase, class II: Mesci_4282, Mesci_5178; fructose-bisphosphate aldolase, class I: Mesci_5202.

Further reactions:
  D-Ribose 5-phosphate <=> 5-Phospho-alpha-D-ribose 1-diphosphate. ATP + D-Ribose 5-phosphate <=> AMP + 5-Phospho-alpha-D-ribose 1-diphosphate (R01049, EC 2.7.6.1). Catalysed by ribose-phosphate pyrophosphokinase: Mesci_2163.
  2-Dehydro-3-deoxy-D-gluconate => 2-Dehydro-3-deoxy-6-phospho-D-gluconate. ATP + 2-Dehydro-3-deoxy-D-gluconate <=> ADP + 2-Dehydro-3-deoxy-6-phospho-D-gluconate (R01541, EC 2.7.1.45). Catalysed by 2-dehydro-3-deoxygluconokinase: Mesci_3427.
  D-Xylulose 5-phosphate => D-Glyceraldehyde 3-phosphate. D-Xylulose 5-phosphate + Orthophosphate <=> Acetyl phosphate + D-Glyceraldehyde 3-phosphate + H2O (R01621, EC 4.1.2.9). Catalysed by xylulose-5-phosphate/fructose-6-phosphate phosphoketolase: Mesci_3746.
  D-Fructose 6-phosphate <=> D-Fructose 1,6-bisphosphate. Diphosphate + D-Fructose 6-phosphate <=> Orthophosphate + D-Fructose 1,6-bisphosphate (R00764, EC 2.7.1.90). Catalysed by ATP-dependent phosphofructokinase / diphosphate-dependent phosphofructokinase: Mesci_0410.
  D-Fructose 1,6-bisphosphate => D-Fructose 6-phosphate. D-Fructose 1,6-bisphosphate + H2O <=> D-Fructose 6-phosphate + Orthophosphate (R00762, EC 3.1.3.11). Catalysed by fructose-1,6-bisphosphatase I: Mesci_4279; fructose-1,6-bisphosphatase II / sedoheptulose-1,7-bisphosphatase: Mesci_4213.
  alpha-D-Glucose 6-phosphate <=> beta-D-Fructose 6-phosphate (R02740, EC 5.3.1.9). Catalysed by glucose-6-phosphate isomerase: Mesci_0125.
  D-Gluconic acid => 6-Phospho-D-gluconate. ATP + D-Gluconic acid <=> ADP + 6-Phospho-D-gluconate (R01737, EC 2.7.1.12). Catalysed by gluconokinase: Mesci_3058.
  D-Gluconic acid => 2-Keto-D-gluconic acid. D-Gluconic acid + FAD <=> 2-Keto-D-gluconic acid + FADH2 (R01741, EC 1.1.99.3). Catalysed by gluconate 2-dehydrogenase alpha chain: Mesci_4080; gluconate 2-dehydrogenase gamma chain: Mesci_4079.
  D-Glycerate => 2-Phospho-D-glycerate. D-Glycerate + ATP <=> 2-Phospho-D-glycerate + ADP (R08572, EC 2.7.1.165). Catalysed by glycerate 2-kinase: Mesci_0361.
  D-Glucono-1,5-lactone => D-Gluconic acid. D-Glucono-1,5-lactone + H2O <=> D-Gluconic acid (R01519, EC 3.1.1.17). Catalysed by gluconolactonase: Mesci_0975, Mesci_1066.
  D-Ribose <=> D-Ribose 5-phosphate. ATP + D-Ribose <=> ADP + D-Ribose 5-phosphate (R01051, EC 2.7.1.15). Catalysed by ribokinase: Mesci_1356, Mesci_1753, Mesci_4408.
  alpha-D-Ribose 1-phosphate <=> D-Ribose 5-phosphate (R01057, EC 5.4.2.2, 5.4.2.7). Catalysed by phosphoglucomutase: Mesci_4939; phosphopentomutase: Mesci_6035; phosphomannomutase / phosphoglucomutase: Mesci_4926.
  beta-D-Glucose <=> D-Glucono-1,5-lactone. beta-D-Glucose + NAD+ <=> D-Glucono-1,5-lactone + NADH + H+ (R01520, EC 1.1.1.47). Catalysed by glucose 1-dehydrogenase: Mesci_6219, Mesci_6233.
  beta-D-Glucose <=> D-Glucono-1,5-lactone. beta-D-Glucose + NADP+ <=> D-Glucono-1,5-lactone + NADPH + H+ (R01521, EC 1.1.1.47). Catalysed by glucose 1-dehydrogenase: Mesci_6219, Mesci_6233.
  2-Deoxy-D-ribose 1-phosphate <=> 2-Deoxy-D-ribose 5-phosphate (R02749, EC 5.4.2.7). Catalysed by phosphopentomutase: Mesci_6035.
  2-Deoxy-D-ribose 5-phosphate <=> D-Glyceraldehyde 3-phosphate. 2-Deoxy-D-ribose 5-phosphate <=> D-Glyceraldehyde 3-phosphate + Acetaldehyde (R01066, EC 4.1.2.4). Catalysed by deoxyribose-phosphate aldolase: Mesci_0700.
  Deoxyribose <=> 2-Deoxy-D-ribose 5-phosphate. 2-Deoxy-D-ribose 5-phosphate + ADP <=> Deoxyribose + ATP (R02750, EC 2.7.1.15). Catalysed by ribokinase: Mesci_1356, Mesci_1753, Mesci_4408.
  D-Glucose => D-Glucono-1,5-lactone. D-Glucose + Ubiquinone <=> D-Glucono-1,5-lactone + Ubiquinol (R06620, EC 1.1.5.2). Catalysed by quinoprotein glucose dehydrogenase: Mesci_3191.
  D-Ribose 1,5-bisphosphate => 5-Phospho-alpha-D-ribose 1-diphosphate. D-Ribose 1,5-bisphosphate + ATP <=> 5-Phospho-alpha-D-ribose 1-diphosphate + ADP (R06836, EC 2.7.4.23). Catalysed by ribose 1,5-bisphosphokinase: Mesci_0510.

Name of this pathway: Pentose phosphate pathway - Mesorhizobium ciceri biovar biserrulae
KEGG pathway mci00030
Class: Metabolism > Carbohydrate metabolism

Modules complete in this genome:
  Glucuronate degradation, glucuronate => pyruvate + glyceraldehyde-3P (M00061)
  Pentose phosphate pathway (Pentose phosphate cycle) (M00004)
  PRPP biosynthesis, ribose-5P => PRPP (M00005)
  Pentose phosphate pathway, oxidative phase, glucose-6P => ribulose-5P (M00006)
  Pentose phosphate pathway, non-oxidative phase, fructose-6P => ribose-5P (M00007)
  Entner-Doudoroff pathway, glucose-6P => glyceraldehyde-3P + pyruvate (M00008)
